Oxidative phosphorylation in Allobosea caraganae

Class: Energy metabolism. Proteins placed by automatic annotation (unreviewed entries).

Member: cytochrome-c oxidase (EC 7.1.1.9). Genes: ctaD (DWE98_15905, A0A370L4N8)
  4 Fe(II)-[cytochrome c] + O2 + 8 H(+)(in) = 4 Fe(III)-[cytochrome c] + 2 H2O + 4 H(+)(out) [RHEA:11436]
